A KEGG organism pathway
Organism: Gossypium arboreum (tree cotton) (Eukaryotes > Plants > Eudicots > Mallow family)
Derived from the reference map by orthology, which does not show that the pathway is active here.

Genes
- 108470042: homocysteine S-methyltransferase 2 isoform X1 [K00547; EC 2.1.1.10]
- 108474797: homocysteine S-methyltransferase 3 [K00547; EC 2.1.1.10]
- 108474827: homocysteine S-methyltransferase 1 [K00547; EC 2.1.1.10]
- 108453532: serine hydroxymethyltransferase 7 [K00600; EC 2.1.2.1]
- 108456985: serine hydroxymethyltransferase 4-like [K00600; EC 2.1.2.1]
- 108460652: serine hydroxymethyltransferase 7-like [K00600; EC 2.1.2.1]
- 108464541: serine hydroxymethyltransferase 6-like [K00600; EC 2.1.2.1]
- 108474114: serine hydroxymethyltransferase, mitochondrial [K00600; EC 2.1.2.1]
- 108475949: serine hydroxymethyltransferase 6-like [K00600; EC 2.1.2.1]
- 108479659: serine hydroxymethyltransferase 2, mitochondrial-like [K00600; EC 2.1.2.1]
- 108486534: serine hydroxymethyltransferase 3, chloroplastic-like [K00600; EC 2.1.2.1]
- 108489305: serine hydroxymethyltransferase 4 [K00600; EC 2.1.2.1]
- 108486661: folylpolyglutamate synthase [K01930; EC 6.3.2.17]
- 108464351: 5-formyltetrahydrofolate cyclo-ligase-like protein COG0212 [K01934; EC 6.3.3.2]
- 108476769: 5-formyltetrahydrofolate cyclo-ligase, mitochondrial-like [K01934; EC 6.3.3.2]
- 108489175: 5-formyltetrahydrofolate cyclo-ligase, mitochondrial-like [K01934; EC 6.3.3.2]
- 108458348: ABC transporter C family member 14-like [K05666]
- 108479686: ABC transporter C family member 10-like [K05666]
- 108450732: ABC transporter G family member 25-like [K05681]
- 108452038: ABC transporter G family member 9-like [K05681]
- 108454430: ABC transporter G family member 25 [K05681]
- 108454745: ABC transporter G family member 10-like isoform X1 [K05681]
- 108454786: ABC transporter G family member 22 isoform X1 [K05681]
- 108454945: ABC transporter G family member 23 [K05681]
- 108456716: ABC transporter G family member 13 [K05681]
- 108457641: ABC transporter G family member 5 [K05681]
- 108460071: ABC transporter G family member 6-like [K05681]
- 108461604: ABC transporter G family member 22-like isoform X1 [K05681]
- 108463102: ABC transporter G family member 11-like [K05681]
- 108466730: ABC transporter G family member 22-like [K05681]
- 108467144: ABC transporter G family member 7 [K05681]
- 108468048: ABC transporter G family member 11-like [K05681]
- 108468823: ABC transporter G family member 26 [K05681]
- 108470113: ABC transporter G family member 8-like [K05681]
- 108471931: ABC transporter G family member 17-like [K05681]
- 108473402: ABC transporter G family member 20-like [K05681]
- 108474035: ABC transporter G family member 11-like [K05681]
- 108474037: ABC transporter G family member 15-like [K05681]
- 108475608: ABC transporter G family member 11-like [K05681]
- 108478342: ABC transporter G family member 14-like [K05681]
- 108478353: ABC transporter G family member 17-like [K05681]
- 108478496: ABC transporter G family member 21 [K05681]
- 108482229: ABC transporter G family member 9-like [K05681]
- 108482744: ABC transporter G family member 10 isoform X1 [K05681]
- 108483252: ABC transporter G family member 22-like [K05681]
- 108486545: ABC transporter G family member 11-like [K05681]

Name of this pathway: Folate transport and metabolism - Gossypium arboreum (tree cotton)
KEGG pathway gab04981
Class: Organismal Systems > Digestive system
